A KEGG organism pathway
Organism: Hoskinsella hominis (Prokaryotes > Bacteria > other Bacillota > Hoskinsella)
Genes are placed on KEGG's reference pathway by orthology. The organism may not use every step.

Genes
* H9Q80_09065: N-acetylmuramoyl-L-alanine amidase [K01448; EC 3.5.1.28]

The pathway described above: Cationic antimicrobial peptide (CAMP) resistance - Hoskinsella hominis
KEGG pathway ehn01503
Class: Human Diseases > Drug resistance: antimicrobial
